MapMan bin: Solute transport > primary active transport > V-type ATPase complex > membrane V0 subcomplex
Species: Aquilegia oxysepala
Database: MapMan bin assignment (PLAZA 5.0)
Identifier: 24.1.1.1
Parent bin: Solute transport > primary active transport > V-type ATPase complex
Child terms with annotated genes: Solute transport > primary active transport > V-type ATPase complex > membrane V0 subcomplex > subunit a (2); Solute transport > primary active transport > V-type ATPase complex > membrane V0 subcomplex > subunit c (6); Solute transport > primary active transport > V-type ATPase complex > membrane V0 subcomplex > subunit d (1)

Solute transport > primary active transport > V-type ATPase complex > membrane V0 subcomplex > subunit a (2):
Aqoxy5G01514, Aqoxy2G01878

Solute transport > primary active transport > V-type ATPase complex > membrane V0 subcomplex > subunit c (6):
Aqoxy5G01473_Aqoxy5G01474, Aqoxy5G02342, Aqoxy6G00232, Aqoxy6G02800, Aqoxy7G01752, Aqoxy7G01963

Solute transport > primary active transport > V-type ATPase complex > membrane V0 subcomplex > subunit d (1):
Aqoxy3G03291
